EMBL GEMs Parvularcula bermudensis HTCC2503: Sulfur metabolism
Organism: Parvularcula bermudensis HTCC2503
3 reactions and 3 genes.
The model file names no subsystems; reactions are grouped by the subsystem or pathway that their identifiers have in BiGG, VMH, KEGG or MetaCyc, so a group may be only a fragment of its pathway.

- Adenosine 5'-phosphosulfate + Reduced thioredoxin -> AMP + 2 H+ + Sulfite + Oxidized thioredoxin in the cytosol. Adenosine 5'-phosphosulfate reductase; (EC 1.8.4.10), encoded by WP_013300045.1.
- 5 H+ + 3 NADPH + Sulfite -> 3 H2O + Hydrogen sulfide + 3 NADP+ in the cytosol. Sulfite reductase (NADPH2) (EC 1.8.1.2), encoded by WP_013300043.1 and WP_013300505.1.
- 2 Reduced glutathione + Thiosulfate <-> Oxidized glutathione + Hydrogen sulfide + Sulfite in the cytosol. Thiosulfate Reductase (EC 2.8.1.3), no gene assigned.

Genes: WP_013300045.1, WP_013300043.1, WP_013300505.1